A KEGG organism pathway
Organism: Roseovarius sp. AK1035 (Prokaryotes > Bacteria > Alphaproteobacteria > Roseovarius)
Derived from the reference map by orthology, which does not show that the pathway is active here.

Interactions and regulation (reference wiring, genes placed by orthology)
- Key: -> activation, -| inhibition, => induced expression, =| repressed expression, --- binding, -+- dissociation, ..> indirect effect, -/- lost interaction, ... state change.
- RAK1035_2657 [crp]/RAK1035_2741 [crp] => RAK1035_2440 [zur]

Genes
- RAK1035_3340: RNA-binding protein Hfq [K03666]
- RAK1035_2683: Anthranilate synthase, aminase component [K01657; EC 4.1.3.27]
- RAK1035_2677: Anthranilate synthase, amidotransferase component, Para-aminobenzoate synthase [K01658; EC 4.1.3.27]
- RAK1035_2983: 2-keto-3-deoxy-D-arabino-heptulosonate-7-phosphate synthase II [K01626; EC 2.5.1.54]
- RAK1035_0967: Spermidine/putrescine-binding periplasmic protein [K02055]
- RAK1035_1600: Oligopeptide ABC transporter, periplasmic oligopeptide-binding protein OppA [K02055]
- RAK1035_1627: ABC transporter, binding protein [K02055]
- RAK1035_0965: Polyamine ABC transporter, permease protein [K02053]
- RAK1035_1598: Putrescine transport system permease protein potI [K02053]
- RAK1035_1624: ABC transporter permease protein [K02053]
- RAK1035_0966: Polyamine ABC transporter, permease protein [K02054]
- RAK1035_1599: ABC transporter permease protein [K02054]
- RAK1035_0968: Maltose/maltodextrin transport ATP-binding protein MalK [K02052]
- RAK1035_1601: ABC transporter ATP-binding protein [K02052]
- RAK1035_1626: Putrescine transport ATP-binding protein PotA [K02052]
- RAK1035_0108: Urea ABC transporter, urea binding protein [K01999]
- RAK1035_0373: Leucine-, isoleucine-, valine-, threonine-, and alanine-binding protein [K01999]
- RAK1035_1056: Branched-chain amino acid ABC transporter, amino acid-binding protein [K01999]
- RAK1035_1385: High-affinity leucine-specific transport system, periplasmic binding protein LivK [K01999]
- RAK1035_1648: Urea ABC transporter, urea binding protein [K01999]
- RAK1035_2574: Benzoate transport, extracellular ligand-binding receptor [K01999]
- RAK1035_2759: Branched-chain amino acid ABC transporter, amino acid-binding protein [K01999]
- RAK1035_2868: ABC transporter, periplasmic protein [K01999]
- RAK1035_2871: ABC transporter, periplasmic protein [K01999]
- RAK1035_3289: ABC-type branched-chain amino acid transport systems, periplasmic component [K01999]
- RAK1035_3506: Branched-chain amino acid ABC transporter, amino acid-binding protein [K01999]
- RAK1035_0376: Branched-chain amino acid ABC transporter, permease protein [K01997]
- RAK1035_1057: High-affinity branched-chain amino acid transport system permease protein LivH [K01997]
- RAK1035_1383: High-affinity branched-chain amino acid transport system permease protein LivH [K01997]
- RAK1035_2573: Benzoate transport, inner-membrane translocator [K01997]
- RAK1035_2641: High-affinity branched-chain amino acid transport system permease protein LivH [K01997]
- RAK1035_2760: High-affinity branched-chain amino acid transport system permease protein LivH [K01997]
- RAK1035_2872: High-affinity branched-chain amino acid transport system permease protein LivH [K01997]
- RAK1035_3286: High-affinity branched-chain amino acid transport system permease protein LivH [K01997]
- RAK1035_0374: Branched-chain amino acid transport system permease protein LivM [K01998]
- RAK1035_1058: ABC transporter ATP-binding/permease protein [K01995, K01996, K01998]
- RAK1035_1382: Branched-chain amino acid transport system permease protein LivM [K01998]
- RAK1035_2572: Benzoate transport, inner-membrane translocator precursor [K01998]
- RAK1035_2640: Branched-chain amino acid transport system permease protein LivM [K01998]
- RAK1035_2761: Branched-chain amino acid transport system permease protein LivM [K01998]
- RAK1035_2873: Branched-chain amino acid transport system permease protein LivM [K01998]
- RAK1035_3285: Branched-chain amino acid transport system permease protein LivM [K01998]
- RAK1035_0377: Branched-chain amino acid transport ATP-binding protein LivG [K01995]
- RAK1035_1381: Branched-chain amino acid transport ATP-binding protein LivG [K01995]
- RAK1035_2571: Benzoate transport, ATPase component [K01995]
- RAK1035_2639: Urea ABC transporter, ATPase protein UrtD [K01995]
- RAK1035_2762: Branched-chain amino acid transport ATP-binding protein LivG [K01995]
- RAK1035_2874: Branched-chain amino acid transport ATP-binding protein LivG [K01995]
- RAK1035_3288: Branched-chain amino acid transport ATP-binding protein LivG [K01995]
- RAK1035_0372: Branched-chain amino acid ABC transporter, ATP-binding protein [K01996]
- RAK1035_1380: Branched-chain amino acid transport ATP-binding protein LivF [K01996]
- RAK1035_2570: Benzoate transport, ATP binding protein [K01996]
- RAK1035_2638: Branched-chain amino acid transport ATP-binding protein LivF [K01996]
- RAK1035_2763: Branched-chain amino acid transport ATP-binding protein LivF [K01996]
- RAK1035_2875: Branched-chain amino acid transport ATP-binding protein LivF [K01996]
- RAK1035_3287: Branched-chain amino acid transport ATP-binding protein LivF [K01996]
- RAK1035_0378: Long-chain-fatty-acid--CoA ligase [K01897; EC 6.2.1.3]
- RAK1035_2657: cAMP-binding protein [K10914]
- RAK1035_2741: Transcriptional regulator, Crp/Fnr family [K10914]
- RAK1035_2440: Zinc uptake regulation protein ZUR [K09823]
- RAK1035_3479: 3,4-dihydroxy-2-butanone 4-phosphate synthase [K01497; EC 3.5.4.25]
- RAK1035_0042: Diaminohydroxyphosphoribosylaminopyrimidine deaminase [K11752; EC 3.5.4.26, 1.1.1.193]
- RAK1035_3173: 5-amino-6-(5-phosphoribosylamino)uracil reductase [K11752; EC 3.5.4.26, 1.1.1.193]
- RAK1035_3016: Integral membrane protein [K09936]
- RAK1035_1225: ABC transporter, substrate binding protein [K02035]
- RAK1035_1739: Oligopeptide/dipeptide ABC transporter, periplasmic substrate-binding protein [K02035]
- RAK1035_2233: ABC transporter, substrate binding protein, oligopeptide, KO:K02035 [K02035]
- RAK1035_2258: Peptide/opine/nickel uptake family ABC transporter, periplasmic substrate-binding protein [K02035]
- RAK1035_2343: Hypothetical Protein [K02035]
- RAK1035_3006: ABC transporter, periplasmic substrate-binding protein [K02035]
- RAK1035_3103: Oligopeptide/dipeptide ABC transporter, periplasmic substrate-binding protein [K02035]
- RAK1035_1027: Oligopeptide/dipeptide ABC transporter, permease protein [K02033]
- RAK1035_1226: Ribose ABC transport system, permease protein RbsC [K02033]
- RAK1035_2259: Peptide/nickel/opine uptake family ABC transporter, permease protein [K02033]
- RAK1035_2637: putative ABC transporter, permease protein [K02033]
- RAK1035_1028: Dipeptide transport system permease protein DppC [K02034]
- RAK1035_1227: Ribose ABC transport system, permease protein RbsC [K02034]
- RAK1035_2260: Oligopeptide transport system permease protein OppC [K02034]
- RAK1035_2636: Oligopeptide transport system permease protein OppC [K02034]
- RAK1035_1029: Oligopeptide/dipeptide ABC transporter, ATP-binding protein [K02031]
- RAK1035_1228: Oligopeptide transport system permease protein OppB [K02031]
- RAK1035_2257: Dipeptide transport ATP-binding protein DppD [K02031]
- RAK1035_2635: ABC transporter ATP-binding protein [K02031]
- RAK1035_1357: Inner membrane protein translocase component YidC, long form [K03217]
- RAK1035_3670: Protein-export membrane protein SecD [K12257]
- RAK1035_2626: Preprotein translocase subunit SecE [K03073]
- RAK1035_3054: Preprotein translocase subunit SecG [K03075]
- RAK1035_1217: Preprotein translocase secY subunit [K03076]
- RAK1035_3671: Preprotein translocase subunit YajC [K03210]
- RAK1035_1308: Protein export cytoplasm protein SecA ATPase RNA helicase [K03070; EC 7.4.2.8]
- RAK1035_2498: Signal recognition particle receptor protein FtsY (alpha subunit) [K03110]
- RAK1035_1126: Export cytoplasm chaperone protein, SecB [K03071]
- RAK1035_0856: Signal recognition particle, subunit Ffh SRP54 [K03106; EC 3.6.5.4]

This pathway is Quorum sensing - Roseovarius sp. AK1035.
KEGG pathway rok02024
Class: Cellular Processes > Cellular community - prokaryotes
